A pathway in Gallus gallus.

Interactions (the order is not curated; it follows the arrows of the diagram):
1. PDE4 inhibitors -| (PDE4A, PDE4D, PDE4C, PDE4B) (ChEBI CHEBI:68844)
2. (PDE4A, PDE4D, PDE4C, PDE4B) catalyses AMP (BRENDA 3.1.4.53; The family of PDE4s (cAMP-specific 3',5'-cyclic phosphodiesterases) hydrolyse cAMP into AMP.; PMID 2160582, 11566027)
3. (PDE4A, PDE4D, PDE4C, PDE4B) stimulates (NOS1, NOS3, NOS2) (PMID 20590592, 1378832)
4. (NOS1, NOS3, NOS2) => Nitric oxide (BRENDA 1.14.13.39; The family of nitric oxide synthases produce nitric oxide (NO) from L-argine, oxigen and NAPDH [PMID:1722402,PMID:1662386].; PMID 1722402, 1662386)
5. (NOS1, NOS3, NOS2) -> GAPDH (IntAct EBI-10091848)
6. Nitric oxide stimulates [NO-signaling]
7. Nitric oxide binds sGC (GUCY1A2, GUCY1B2, GUCY1A1, GUCY1B1) (Reactome R-HSA-392154; Soluble guanylyl cyclases (sGC) are activated by nitric oxide (NO) [PMID:9742212].; PMID 9742212)
8. sGC (GUCY1A2, GUCY1B2, GUCY1A1, GUCY1B1) + GTP stimulates cGMP (BRENDA 4.6.1.2; sGCs catalyze the conversion of GTP into GMP.; PMID 1352257)
9. sGC (GUCY1A2, GUCY1B2, GUCY1A1, GUCY1B1) -> PRKG1 (Reactome R-HSA-392154; PMID 12814915, 10544210, 10216224)
10. cGMP => GMP (catalysed by PDE5A; BRENDA 3.1.4.35; cGMP is converted into GMP through hydrolysis by PDE5 [PMID:7870041].; PMID 7870041, 9714779, 15213306)
11. cGMP -> [Smooth muscle relaxation] (Reactome R-HSA-418457; An increase in cGMP leads to smooth muscle relaxation and therefore relieve the symptoms of erectile disfunction [PMID:2545495,PMID:8813924].; PMID 8813924, 2545495)
12. cGMP -| PPARGC1A (PMID 16891621)
13. cGMP -> PRKG1 (BRENDA 2.7.11.12; PMID 1653962, 7517198)
14. PPARGC1A drives transcription or translation of NRF1 [nucleus] (WikiPathways WP3331; Transcriptional coactivator; PMID 12525853, 21595933)
15. NRF1 [nucleus] drives transcription or translation of TFAM [nucleus] (WikiPathways WP3331; PMID 8108407)
16. TFAM [nucleus] -> [OXPHOS capacity] [mitochondria] (WikiPathways WP3331)
17. [OXPHOS capacity] [mitochondria] -> [Calcium homeostasis] [mitochondria] (PMID 32366037, 35326440)
18. [Calcium homeostasis] [mitochondria] -> [Neurogenesis]
19. [Calcium homeostasis] [mitochondria] -> [Mitochondrial membrane potential] [mitochondria] (PMID 24161927)
20. [Calcium homeostasis] [mitochondria] -> [OXPHOS capacity] [mitochondria]
21. [Neurogenesis] -> [Synaptic transmission]
22. [Synaptic transmission] -> [Neurogenesis]
23. [Mitochondrial membrane potential] [mitochondria] -> [Calcium homeostasis] [mitochondria]
24. PRKG1 + [PI3K cascade] -> (AKT1, AKT2, AKT3) (Reactome R-HSA-1257604)
25. PRKG1 -> [Neurogenesis] (with [MAPK pathway])
26. (AKT1, AKT2, AKT3) -> PPARGC1A (Reactome R-HSA-04151)
27. (AKT1, AKT2, AKT3) -> [Neurogenesis] (Reactome R-HSA-157118; Negative regulation of neuronal death [GO:1901215]; Regulation of neuron projection development [GO:0010975]; PMID 9356924, 10725240)
28. (AKT1, AKT2, AKT3) -> [Mitochondrial membrane potential] [mitochondria] (Reactome R-HSA-04151; The family of AKT proteins stabalize mitochondrial membrane potential through TCL1A [uniprot:P56279] and TCL1B [unirprot:O95988]. [PMID:10983986,PMID:11839817]; PMID 11839817, 10983986)
29. GAPDH stimulates (AKT1, AKT2, AKT3) (IntAct EBI-7982916; GAPDH can bind AKT to limit dephosphorylation, prolonging AKT activity and therefor increase mitochondrial membrane potential stabilization [PMID:23645209].; PMID 23645209)
30. Sildenafil -| PDE5A (DrugBank DB00203)
31. PDE5A stimulates (NOS1, NOS3, NOS2) (PMID 15576651)
32. PRKN -> ZNF746 (IntAct EBI-3862570; PMID 21376232)
33. ZNF746 -| PPARGC1A (IntAct EBI-3989372; Repressed transcription of PGC-1-alpha (PPARGC1A), thereby playing a role in regulation of neuron death [PMID:21376232]; PMID 21376232)
34. Tideglusib -| GSK3B (DrugBank DB12129; Glycogen synthase kinase 3beta (GSK3beta) tideglusib (NP031112) has anti-inflammatory and neuroprotective properties [PMID:17522320].; PMID 17522320)
35. GSK3B -> PPARGC1A (PMID 18198341)
36. GAPDH inhibitors -| GAPDH (ChEBI CHEBI:70817)

Genes and proteins (22): AKT1, TFAM, PRKG1, PRKN, AKT2, ZNF746, NRF1, GUCY1A2, GAPDH, PDE5A, PDE4A, PDE4D, GSK3B, PPARGC1A, PDE4C, NOS1, PDE4B, GUCY1A1, GUCY1B1, AKT3, NOS3, NOS2

Metabolites: cGMP, Nitric oxide, AMP, GTP, GAPDH inhibitors, GMP, Tideglusib, Sildenafil, PDE4 inhibitors

Pathway name: Sildenafil treatment
Organism: Gallus gallus. WikiPathways WP5294.
This pathway was inferred from Homo sapiens pathway WP5294.gpml (WP5294_r140503) with a 86.0% conversion rate.
Classified as: impotence; hypertension; pulmonary hypertension; mitochondrial disease pathway

Pathway depicting the effect of sildenafil treatment. Related treatment options that target components of the same pathway are included. Developed in collaboration with Werner Koopman, Alessandro Prigione, Nael Nadif Kasri, and Peter-Bram 't Hoen.

Linked pathways: Mitochondrial biogenesis; PI3K cascade; Smooth muscle relaxation; NO-signaling; MAPK pathway; Mitochondrial membrane potential; Calcium homeostasis; OXPHOS capacity; Neurogenesis; Synaptic transmission
Diagram labels: Nucleus; Mitochondria
Notes on components:
- [PI3K cascade]: AKT is activated through phosphorylation upon recruitement to the cell membrane
- PDE5A: Inhibition of cGMP degradation by PDE5 increases cGMP availability [PMID:9714779].
- PPARGC1A: Alternative name is PGC1A [uniprot:Q9UBK2]
- GUCY1A1: Also known as GUCY1A3 [uniprot:Q02108].
- GUCY1B1: Also known as GUCY1B3 [uniprot:Q02153].
- NOS3: NOS3 is implicated in vascular smooth muscle relaxation through cGMP [PMID:1378832,PMID:20590592].
References:
- Boolell M et al. (1996) Sildenafil: an orally active type 5 cyclic GMP-specific phosphodiesteraseinhibitor for the treatment of penile erectile dysfunction. Int J Impot Res. PMID 8858389
- Borniquel S et al. (2006) Nitric oxide regulates mitochondrial oxidative stress protection via the transcriptional coactivator PGC-1alpha. FASEB J. PMID 16891621
- Hartell NA (1994) cGMP acts within cerebellar Purkinje cells toproduce long term depression via mechanisms involving PKC and PKG. Neuroreport. PMID 7517198
- Livi GP et al. (1990) Cloning and expression of cDNA for a human low-Km, rolipram-sensitive cyclic AMP phosphodiesterase. Mol Cell Biol. PMID 2160582
- Owada Y et al. (1997) Expression of mRNA for Akt, serine-threonine protein kinase, in the brain during development and its transient enhancement following axotomy of hypoglossal nerve. J Mol Neurosci. PMID 9356924
- Scott JD (1991) Cyclic nucleotide-dependent protein kinases. Pharmacol Ther. PMID 1653962
- Laine J et al. (2000) The protooncogene TCL1 is an Akt kinase coactivator. Mol Cell. PMID 10983986
- Luna-Medina R et al. (2007) NP031112, a thiadiazolidinone compound, prevents inflammation and neurodegeneration under excitotoxic conditions: potential therapeutic role in brain disorders. J Neurosci. PMID 17522320
- Beltman J et al. . PMID 7870041
- Goffart S et al. (2003) Regulation and co-ordination of nuclear gene expression during mitochondrial biogenesis. Exp Physiol. PMID 12525853
- Olson BL et al. (2008) SCFCdc4 acts antagonistically to the PGC-1alpha transcriptional coactivator by targeting it for ubiquitin-mediated proteolysis. Genes Dev. PMID 18198341
- Takimoto E et al. (2005) cGMP catabolism by phosphodiesterase 5A regulates cardiac adrenergic stimulation by NOS3-dependent mechanism. Circ Res. PMID 15576651
- Chung HH et al. . PMID 20590592
- Sporbert A et al. (1999) Phosphorylation of vasodilator-stimulated phosphoprotein: a consequence of nitric oxide- and cGMP-mediated signal transduction in brain capillary endothelial cells and astrocytes. Brain Res Mol Brain Res. PMID 10216224
- Zhan X et al. (1999) Immunohistochemical evidence for the NO cGMP signaling pathway in respiratory ciliated epithelia of rat. J Histochem Cytochem. PMID 10544210
- Furchgott RF et al. (1989) Endothelium-derived relaxing and contracting factors. FASEB J. PMID 2545495
- Cohen MM Jr . PMID 24039187
- Blount MA et al. (2004) Binding of tritiated sildenafil, tadalafil, or vardenafil to the phosphodiesterase-5 catalytic site displays potency, specificity, heterogeneity, and cGMP stimulation. Mol Pharmacol. PMID 15213306
- Lario PI et al. (2001) Purification and characterization of the human PDE4A catalytic domain (PDE4A330-723) expressed in Sf9 cells. Arch Biochem Biophys. PMID 11566027
- Stevic N et al. (2022) Cooling Uncouples Differentially ROS Production from Respiration and Ca2+Homeostasis Dynamic in Brain and Heart Mitochondria. Cells. PMID 35326440
- Loughney K et al. (1998) Isolation and characterization of cDNAs encoding PDE5A, a human cGMP-binding, cGMP-specific 3',5'-cyclic nucleotide phosphodiesterase. Gene. PMID 9714779
- Rivero-Vilches FJ et al. (2003) Differential relaxing responses to particulate or soluble guanylyl cyclase activation on endothelial cells: a mechanism dependent on PKG-I alpha activation by NO/cGMP. Am J Physiol Cell Physiol. PMID 12814915
- Bird MJ et al. (2014) Modelling biochemical features of mitochondrial neuropathology. Biochim Biophys Acta. PMID 24161927
- Schmidt HH et al. (1991) Purification and characterization of a human NO synthase. Biochem Biophys Res Commun. PMID 1722402
- Jacquin MA et al. (2013) GAPDH binds to active Akt, leading to Bcl-xL increase and escape from caspase-independent cell death. Cell Death Differ. PMID 23645209
- Zembowicz A et al. (1991) Nitric oxide and another potent vasodilator are formed from NG-hydroxy-L-arginine by cultured endothelial cells. Proc Natl Acad Sci U S A. PMID 1662386
- Kunstle G et al. (2002) Identification of Akt association and oligomerization domains of the Akt kinase coactivator TCL1. Mol Cell Biol. PMID 11839817
- Virbasius JV et al. (1994) Activation of the human mitochondrial transcription factor A gene by nuclear respiratory factors: a potential regulatory link between nuclear and mitochondrial gene expression in organelle biogenesis. Proc Natl Acad Sci U S A. PMID 8108407
- Janssens SP et al. . PMID 1378832
- Zabel U et al. (1998) Human soluble guanylate cyclase: functional expression and revised isoenzyme family. Biochem J. PMID 9742212
- Shin JH et al. . PMID 21376232
- Diaz B et al. (2000) In vivo regulation of cell death by embryonic (pro)insulin and the insulin receptor during early retinal neurogenesis. Development. PMID 10725240
- Taherzadeh-Fard E et al. (2011) PGC-1alpha downstream transcription factors NRF-1 and TFAM are genetic modifiers of Huntington disease. Mol Neurodegener. PMID 21595933
- Giuili G et al. (1992) Molecular cloning of the cDNAs coding for the two subunits of soluble guanylyl cyclase from human brain. FEBS Lett. PMID 1352257
- Boolell M et al. . PMID 8813924
- Galera-Monge T et al. . PMID 32366037